L-threonine biosynthesis in Marchantia polymorpha subsp. ruderalis

Class: Amino-acid biosynthesis. Proteins placed by automatic annotation (unreviewed entries).

Sub-pathway: L-threonine from L-aspartate
Step 1 of 5: aspartate kinase (EC 2.7.2.4); homoserine dehydrogenase (EC 1.1.1.3). Genes: AXG93_3491s1010 (A0A176VPN1)
  L-aspartate + ATP = 4-phospho-L-aspartate + ADP [RHEA:23776]
  L-homoserine + NADP(+) = L-aspartate 4-semialdehyde + NADPH + H(+) [RHEA:15761]
Step 2 of 5: aspartate-semialdehyde dehydrogenase (EC 1.2.1.11). Genes: AXG93_369s1070 (A0A176VTS1)
  L-aspartate 4-semialdehyde + phosphate + NADP(+) = 4-phospho-L-aspartate + NADPH + H(+) [RHEA:24284]
Step 3 of 5: homoserine dehydrogenase (EC 1.1.1.3). Genes: AXG93_3491s1020 (A0A176VPE8)
  L-homoserine + NADP(+) = L-aspartate 4-semialdehyde + NADPH + H(+) [RHEA:15761]
Step 4 of 5: homoserine kinase (EC 2.7.1.39). Genes: AXG93_900s1080 (A0A176W3N8)
  L-homoserine + ATP = O-phospho-L-homoserine + ADP + H(+) [RHEA:13985]
Step 5 of 5: threonine synthase (EC 4.2.3.1). Genes: AXG93_4031s1270 (A0A176WG16)
  O-phospho-L-homoserine + H2O = L-threonine + phosphate [RHEA:10840]

Not placed at a step:
Other members. Genes: AXG93_3415s1120 (A0A176WGT5)
